Organism: Segatella baroniae F0067. Proteins placed by automatic annotation (unreviewed entries).

Sub-pathway: L-tryptophan from chorismate
Step 3 of 5: phosphoribosylanthranilate isomerase (EC 5.3.1.24). Genes: trpF (HMPREF9135_0838, U2NJX1)
  N-(5-phospho-beta-D-ribosyl)anthranilate = 1-(2-carboxyphenylamino)-1-deoxy-D-ribulose 5-phosphate [RHEA:21540]
Step 4 of 5: indole-3-glycerol-phosphate synthase (EC 4.1.1.48). Genes: trpC (HMPREF9135_0837, U2QHT6)
  1-(2-carboxyphenylamino)-1-deoxy-D-ribulose 5-phosphate + H(+) = (1S,2R)-1-C-(indol-3-yl)glycerol 3-phosphate + CO2 + H2O [RHEA:23476]
Step 5 of 5: tryptophan synthase (EC 4.2.1.20). Genes: trpB (HMPREF9135_0840, U2P2B5), trpA (HMPREF9135_0839, U2QAQ7)
  (1S,2R)-1-C-(indol-3-yl)glycerol 3-phosphate + L-serine = D-glyceraldehyde 3-phosphate + L-tryptophan + H2O [RHEA:10532]

Pathway: L-tryptophan biosynthesis (amino-acid biosynthesis) in Segatella baroniae F0067.
